Pyrimidine synthesis in Parabacteroides johnsonii CL02T12C29
Subsystem of AGORA2 Parabacteroides johnsonii CL02T12C29, a genome-scale metabolic model of Parabacteroides johnsonii CL02T12C29, version 2.01. It holds 10 reactions and 18 genes.
Reactions are grouped by the subsystem they have in other AGORA2 strains.

- 2 ATP + L-glutamine + H2O + Bicarbonate => 2 ADP + Carbamoyl phosphate + L-glutamate + 2 H+ + phosphate in the cytoplasm. Carbamoyl-Phosphate Synthase (Glutamine-Hydrolysing) (EC 6.3.5.5), encoded by 999419.3.2619_4.peg or 999419.3.2620_1.peg or 999419.3.98_1.peg.
- L-aspartate + Carbamoyl phosphate => N-Carbamoyl-L-aspartate + H+ + phosphate in the cytoplasm. aspartate carbamoyltransferase (EC 2.1.3.2), encoded by 999419.3.3228_5.peg.
- (S)-dihydroorotate + H2O <=> N-Carbamoyl-L-aspartate + H+ in the cytoplasm. Dihydroorotase (EC 3.5.2.3), encoded by 999419.3.3622_6.peg.
- ATP + L-glutamine + H2O + UTP => ADP + CTP + L-glutamate + 2 H+ + phosphate in the cytoplasm. CTP Synthase (Glutamine) (EC 6.3.4.2), encoded by 999419.3.1043_19.peg.
- Orotate + 5-Phospho-alpha-D-ribose 1-diphosphate => Orotidine 5-phosphate + Diphosphate in the cytoplasm. Orotidine-5-phosphate pyrophosphate phosphoribosyltransferase (EC 2.4.2.10), encoded by 999419.3.350_13.peg.
- H+ + Orotidine 5-phosphate => CO2 + UMP in the cytoplasm. Orotidine-5-Phosphate Decarboxylase (EC 4.1.1.23), encoded by 999419.3.579_14.peg.
- ATP + Uridine => ADP + H+ + UMP in the cytoplasm. Uridine Kinase (ATP:Uridine) (EC 2.7.1.213, 2.7.1.48), encoded by HMPREF1077_RS08575.
- GTP + Uridine => GDP + H+ + UMP in the cytoplasm. uridine kinase (GTP:Uridine) (EC 2.7.1.48), encoded by HMPREF1077_RS08575.
- ITP(3-) + Uridine => H+ + IDP(3-) + UMP in the cytoplasm. uridine kinase (ITP:Uridine) (EC 2.7.1.48), encoded by HMPREF1077_RS08575.
- alpha-D-Ribose 5-phosphate + uracil <=> H2O + Pseudouridine 5-phosphate in the cytoplasm. yUMP synthetase (EC 4.2.1.70), encoded by (HMPREF1077_RS11005 and (HMPREF1077_RS05555 or WP_036607435.1)) or (unknown gene and HMPREF1077_RS12210 and (HMPREF1077_RS00295 or WP_008153184.1) and (HMPREF1077_RS01910 or WP_008154379.1) and unknown gene and HMPREF1077_RS12450).

Genes: 999419.3.3228_5.peg, 999419.3.2619_4.peg, 999419.3.2620_1.peg, 999419.3.98_1.peg, 999419.3.1043_19.peg, 999419.3.3622_6.peg, 999419.3.579_14.peg, 999419.3.350_13.peg, HMPREF1077_RS08575, HMPREF1077_RS11005, HMPREF1077_RS05555, WP_036607435.1, HMPREF1077_RS12210, HMPREF1077_RS00295, WP_008153184.1, HMPREF1077_RS01910, WP_008154379.1, HMPREF1077_RS12450